One subsystem of EMBL GEMs Campylobacter corcagiensis CIT 045, a genome-scale metabolic model of Campylobacter corcagiensis CIT 045: 26 reactions and 14 genes.
The model file names no subsystems; reactions are grouped by the subsystem or pathway that their identifiers have in BiGG, VMH, KEGG or MetaCyc, so a group may be only a fragment of its pathway.

1. Calcium / sodium antiporter (1:1)
   Calcium [cytosol] + Sodium [periplasm] <=> Sodium [cytosol] + Calcium [periplasm]

2. Chloride transport out via proton antiport (2:1) (periplasm)
   H+ [cytosol] + 2 Chloride [periplasm] => 2 Chloride [cytosol] + H+ [periplasm]

3. Fe-enterobactin transport via ABC system (periplasm), EC 3.6.3.34
   ATP [cytosol] + H2O [cytosol] + Fe-enterobactin [periplasm] => ADP [cytosol] + Fe-enterobactin [cytosol] + H+ [cytosol] + Phosphate [cytosol]

4. Fe-enterobactin reduction (Fe(III)-unloading)
   2 Fe-enterobactin + Reduced riboflavin => 2 Enterochelin + 2 Fe2+ + 2 H+ + Riboflavin  (cytosol)

5. Iron (Fe+2) transport out via proton antiport (periplasm)
   Fe2+ [cytosol] + H+ [periplasm] => H+ [cytosol] + Fe2+ [periplasm]
   Genes: WP_025803190.1

6. Iron (+2) transport in via permease (no H+)
   Fe2+ [periplasm] => Fe2+ [cytosol]
   Genes: WP_025803081.1

7. Enterochelin transport (secretion periplasm)
   Enterochelin [periplasm] + H+ [periplasm] => H+ [cytosol] + Enterochelin [extracellular space]
   Genes: WP_025803203.1

8. Magnesium (Mg+2) ABC transporter (ubtake, periplasm), EC 3.6.3.2
   ATP [cytosol] + H2O [cytosol] + Magnesium [periplasm] => ADP [cytosol] + H+ [cytosol] + Magnesium [cytosol] + Phosphate [cytosol]
   Genes: WP_081755088.1

9. Sodium proton antiporter (H:NA is 2) (periplasm)
   Sodium [cytosol] + 2 H+ [periplasm] => 2 H+ [cytosol] + Sodium [periplasm]
   Genes: WP_025803175.1 or WP_051487250.1

10. Ammonia reversible transport (periplasm)
   Ammonium [periplasm] <=> Ammonium [cytosol]
   Genes: none (spontaneous)

11. Nickle (Ni+2) transport out via proton antiport (periplasm)
   Nickel [cytosol] + H+ [periplasm] => H+ [cytosol] + Nickel [periplasm]
   Genes: WP_025803190.1

12. Nitrate transport in via nitrite antiport (periplasm)
   Nitrite [cytosol] + Nitrate [periplasm] => Nitrate [cytosol] + Nitrite [periplasm]

13. Phosphate transport via ABC system (uptake, periplasm), EC 3.6.3.27
   ATP [cytosol] + H2O [cytosol] + Phosphate [periplasm] => ADP [cytosol] + H+ [cytosol] + 2 Phosphate [cytosol]
   Genes: WP_025803203.1 and WP_025803204.1 and WP_025803206.1 and WP_081755087.1

14. Sulfate transport in via proton symport (periplasm to cytoplasm)
   H+ [periplasm] + Sulfate [periplasm] => H+ [cytosol] + Sulfate [cytosol]

15. Cadmium (Cd+2) transport out via proton antiport (periplasm)
   Cadmium [cytosol] + H+ [periplasm] => H+ [cytosol] + Cadmium [periplasm]
   Genes: WP_025803190.1

16. Cadmium (+2) transport in via permease (no H+)
   Cadmium [periplasm] => Cadmium [cytosol]
   Genes: WP_025803081.1

17. Cobalt (Co+2) transport out via proton antiport (periplasm)
   Co2+ [cytosol] + H+ [periplasm] => H+ [cytosol] + Co2+ [periplasm]
   Genes: WP_025803190.1

18. Cobalt transport in via permease (no H+)
   Co2+ [periplasm] => Co2+ [cytosol]
   Genes: WP_025803081.1

19. Copper (Cu+2) ABC transporter (periplasm), EC 3.6.3.4
   ATP [cytosol] + Cu2+ [cytosol] + H2O [cytosol] => ADP [cytosol] + H+ [cytosol] + Phosphate [cytosol] + Cu2+ [periplasm]
   Genes: WP_025803382.1

20. Copper transport in via permease (no H+)
   Cu2+ [periplasm] => Cu2+ [cytosol]
   Genes: WP_025803081.1

21. Manganese (Mn+2) transport out via proton antiport (periplasm)
   Mn2+ [cytosol] + H+ [periplasm] => H+ [cytosol] + Mn2+ [periplasm]
   Genes: WP_025803190.1

22. Manganese transport in via permease (no H+)
   Mn2+ [periplasm] => Mn2+ [cytosol]
   Genes: WP_025803081.1

23. Zinc (Zn+2) ABC transporter, efflux (periplasm), EC 3.6.3.5
   ATP [cytosol] + H2O [cytosol] + Zinc [cytosol] => ADP [cytosol] + H+ [cytosol] + Phosphate [cytosol] + Zinc [periplasm]
   Genes: WP_025802951.1

24. Zinc transport in via permease (no H+)
   Zinc [periplasm] => Zinc [cytosol]
   Genes: WP_025803081.1

25. Zinc (Zn+2) transport out via proton antiport (periplasm)
   Zinc [cytosol] + H+ [periplasm] => H+ [cytosol] + Zinc [periplasm]
   Genes: WP_025803190.1

26. Zinc (Zn+2) transport via ABC system (periplasm), EC 3.6.3.5
   ATP [cytosol] + H2O [cytosol] + Zinc [periplasm] => ADP [cytosol] + H+ [cytosol] + Phosphate [cytosol] + Zinc [cytosol]
   Genes: WP_025802250.1 and WP_025802254.1 and WP_025802256.1

Subsystem: Inorganic Ion Transport and Metabolism